Organism: Panicum hallii
Source: MapMan bin assignment (PLAZA 5.0)

Genes assigned to this bin (1):
- Pahal.9G094300

MapMan bin: Protein biosynthesis > translation elongation > eEF5 poly-P/G elongation factor activity > regulatory eEF5 hypusination > deoxyhypusine synthase
Identifier: 17.5.3.2.1
Parent bin: Protein biosynthesis > translation elongation > eEF5 poly-P/G elongation factor activity > regulatory eEF5 hypusination
